# Glyoxylate and dicarboxylate metabolism - Haemophilus aegyptius
KEGG pathway haeg00630
Organism: Haemophilus aegyptius (Prokaryotes > Bacteria > other Gammaproteobacteria > Haemophilus)
Derived from the reference map by orthology, which does not show that the pathway is active here.
Class: Metabolism > Carbohydrate metabolism

## Reactions
  2-Phosphoglycolate => Glycolate. 2-Phosphoglycolate + H2O <=> Glycolate + Orthophosphate (R01334, EC 3.1.3.18). Catalysed by phosphoglycolate phosphatase: gph (NCTC8502_00573).
  Hydrogen peroxide => Oxygen. 2 Hydrogen peroxide <=> Oxygen + 2 H2O (R00009, EC 1.11.1.6). Catalysed by catalase: katA (NCTC8502_00067).
  Glycine => L-Serine. 5,10-Methylenetetrahydrofolate + Glycine + H2O <=> Tetrahydrofolate + L-Serine (R00945, EC 2.1.2.1). Catalysed by glycine hydroxymethyltransferase: glyA (NCTC8502_00113).
  Hydroxypyruvate => D-Glycerate. D-Glycerate + NAD+ <=> Hydroxypyruvate + NADH + H+ (R01388, EC 1.1.1.29). Catalysed by glycerate dehydrogenase: NCTC8502_01524.
  Glycine => Ammonia. Glycine + Tetrahydrofolate + NAD+ <=> 5,10-Methylenetetrahydrofolate + Ammonia + CO2 + NADH + H+ (R01221, EC 1.4.1.27). Catalysed by dihydrolipoyl dehydrogenase: lpdA (NCTC8502_01805).
  (S)-Malate <=> Oxaloacetate. (S)-Malate + NAD+ <=> Oxaloacetate + NADH + H+ (R00342, EC 1.1.1.37). Catalysed by malate dehydrogenase: mdh (NCTC8502_01337).
  Formate <=> CO2. Formate + NAD+ <=> H+ + CO2 + NADH (R00519, EC 1.17.1.9). Catalysed by formate dehydrogenase major subunit: fdxG (NCTC8502_01938).
  Glycolate <=> Glyoxylate. Glycolate + NAD+ <=> Glyoxylate + NADH + H+ (R00717, EC 1.1.1.29). Catalysed by glycerate dehydrogenase: NCTC8502_01524.
  L-Glutamate => L-Glutamine. ATP + L-Glutamate + Ammonia <=> ADP + Orthophosphate + L-Glutamine (R00253, EC 6.3.1.2). Catalysed by glutamine synthetase: glnA (NCTC8502_00138).
  D-Glycerate => 2-Phospho-D-glycerate. D-Glycerate + ATP <=> 2-Phospho-D-glycerate + ADP (R08572, EC 2.7.1.165). Catalysed by glycerate 2-kinase: glxK (NCTC8502_02023).
  N-Formylderivatives => Formate. 10-Formyltetrahydrofolate + H2O <=> Formate + Tetrahydrofolate (R00944, EC 3.5.1.10). Catalysed by formyltetrahydrofolate deformylase: purU (NCTC8502_01409).
